# External stimuli response > light > red/far red light > substrate adaptor of phytochrome signalling SCF ubiquitin ligase (AFR)

Organism: Saccharum spontaneum
Source: MapMan bin assignment (PLAZA 5.0)

Genes assigned to this bin (3):
- Sspon.02G0042470-1B
- Sspon.02G0042470-2D
- Sspon.02G0042470-1T

Identifier: 26.1.1.5
Parent bin: External stimuli response > light > red/far red light
